Pathway: Monobactam biosynthesis - Acinetobacter sp. BHS4
KEGG pathway acie00261
Organism: Acinetobacter sp. BHS4 (Prokaryotes > Bacteria > other Gammaproteobacteria > Acinetobacter)
Projected from a reference pathway through KEGG orthologs, so not all of it need apply to this organism.
Class: Metabolism > Biosynthesis of other secondary metabolites

Monobactams are beta-lactam antibiotics containing a monocyclic beta-lactam nucleus, which is structurally different from penicillin and cephalosporin core structures with another fused ring. This diagram shows biosynthesis of nocardicin A, a naturally occurring monobactam, via the pentapeptide formed by condensation of L-4-hydroxyphenylglycine (L-pHPG), L-arginine and L-serine. Other naturally occurring monobactams are also shown but the biosynthetic pathway is not yet fully characterized. Sulfazecin and other 3-aminomonobactamic acid derivatives are derived from serine or threonine, and tabtoxinine-beta-lactam is a phytotoxin. Aztreonam, a synthetic monobactam originally isolated as SQ 26,180 from Chromobacterium violaceum, is the first clinically used monobactam.

[Reactions]
- L-Aspartate => 4-Phospho-L-aspartate. ATP + L-Aspartate <=> ADP + 4-Phospho-L-aspartate (R00480, EC 2.7.2.4). Catalysed by aspartate kinase: KIP84_12725.
- Sulfate => Adenylyl sulfate. ATP + Sulfate <=> Diphosphate + Adenylyl sulfate (R00529, EC 2.7.7.4). Catalysed by sulfate adenylyltransferase subunit 1: cysN (KIP84_13480); sulfate adenylyltransferase subunit 2: cysD (KIP84_13485).
- Pyruvate + L-Aspartate 4-semialdehyde => (2S,4S)-4-Hydroxy-2,3,4,5-tetrahydrodipicolinate. L-Aspartate 4-semialdehyde + Pyruvate <=> (2S,4S)-4-Hydroxy-2,3,4,5-tetrahydrodipicolinate + H2O (R10147, EC 4.3.3.7). Catalysed by 4-hydroxy-tetrahydrodipicolinate synthase: dapA (KIP84_00305), KIP84_13955, KIP84_17515.
- (2S,4S)-4-Hydroxy-2,3,4,5-tetrahydrodipicolinate => 2,3,4,5-Tetrahydrodipicolinate. 2,3,4,5-Tetrahydrodipicolinate + NAD+ + H2O <=> (2S,4S)-4-Hydroxy-2,3,4,5-tetrahydrodipicolinate + NADH + H+ (R04198, EC 1.17.1.8). Catalysed by 4-hydroxy-tetrahydrodipicolinate reductase: dapB (KIP84_00190).
- (2S,4S)-4-Hydroxy-2,3,4,5-tetrahydrodipicolinate => 2,3,4,5-Tetrahydrodipicolinate. 2,3,4,5-Tetrahydrodipicolinate + NADP+ + H2O <=> (2S,4S)-4-Hydroxy-2,3,4,5-tetrahydrodipicolinate + NADPH + H+ (R04199, EC 1.17.1.8). Catalysed by 4-hydroxy-tetrahydrodipicolinate reductase: dapB.

[Other genes on the map]
- asd (KIP84_16430): aspartate-semialdehyde dehydrogenase [K00133; EC 1.2.1.11]

[Compounds on the reference map, across all species]
S-Adenosyl-L-methionine; Pyruvate; L-Aspartate; Sulfate; L-Arginine; L-Serine; L-Tyrosine; L-Threonine; Adenylyl sulfate; L-Aspartate 4-semialdehyde; Isonocardicin A; 3-(4-Hydroxyphenyl)pyruvate; Nocardicin E; Nocardicin A; 4-Phospho-L-aspartate; (S)-4-Hydroxymandelate; 4-Hydroxyphenylglyoxylate; 2,3,4,5-Tetrahydrodipicolinate; N-Acetyl-L-2-amino-6-oxopimelate; L-4-Hydroxyphenylglycine; SQ 26180; Nocardicin C; Isonocardicin C; Nocardicin G; (2S,4S)-4-Hydroxy-2,3,4,5-tetrahydrodipicolinate; C20911; C20912; C20913; C20914; C20915; C20916; Tabtoxin; Tabtoxinine-beta-lactam; Isotabtoxin; Tabtoxinine-delta-lactam; N1-Acetyl-tabtoxinine-beta-lactam; Sulfazecin; MM 42842; 3alpha-Hydroxy-3-aminoacylmonobactamic acid

[Related pathways]
- Alanine, aspartate and glutamate metabolism; Glycine, serine and threonine metabolism; Lysine biosynthesis; Phenylalanine, tyrosine and tryptophan biosynthesis
